Pathway: Flagellar assembly - Caproiciproducens sp. NJN-50
KEGG pathway capr02040
Organism: Caproiciproducens sp. NJN-50 (Prokaryotes > Bacteria > Clostridia > Caproiciproducens)
Projected from a reference pathway through KEGG orthologs, so not all of it need apply to this organism.
Only part of this genome's gene assignments is listed here.
Class: Cellular Processes > Cell motility

## Genes
- flgB (EQM14_13510): flagellar basal-body rod protein FlgB [K02387]
- flgC (EQM14_13505): flagellar basal-body rod protein FlgC [K02388]
- flgK (EQM14_13525): flagellar hook-associated protein 1 [K02396]
- flhA (EQM14_13395): flagellar biosynthesis protein FlhA [K02400]
- flhB (EQM14_13400): flagellar biosynthesis protein FlhB [K02401]
- fliE (EQM14_13500): flagellar hook-basal body complex protein FliE [K02408]
- fliF (EQM14_13495): flagellar M-ring protein FliF [K02409]
- fliG (EQM14_13490): flagellar motor switch protein FliG [K02410]
- EQM14_13485: hypothetical protein [K02411]
- fliI (EQM14_13480): flagellar protein export ATPase FliI [K02412; EC 7.4.2.8]
- fliM (EQM14_13435): flagellar motor switch protein FliM [K02416]
- fliY (EQM14_13430): flagellar motor switch protein FliN [K02417]
- fliP (EQM14_13415): flagellar biosynthesis protein FliP [K02419]
- fliQ (EQM14_13410): flagellar biosynthesis protein FliQ [K02420]
- fliS (EQM14_13355): flagellar secretion chaperone FliS [K02422]
- EQM14_13445: motility protein A [K02556]
- EQM14_13440: hypothetical protein [K02557]
- rpoD (EQM14_07525): RNA polymerase primary sigma factor [K03086]
- rpoN (EQM14_03100): RNA polymerase sigma-54 factor [K03092]
